A KEGG organism pathway
Organism: Methylovirgula sp. HY1 (Prokaryotes > Bacteria > Alphaproteobacteria > Methylovirgula)
Derived from the reference map by orthology, which does not show that the pathway is active here.
Only part of this genome's gene assignments is listed here.

Reactions:
* 5-Carboxy-2-pentenoyl-CoA => (3S)-3-Hydroxyadipyl-CoA. 5-Carboxy-2-pentenoyl-CoA + H2O <=> (3S)-3-Hydroxyadipyl-CoA (R06942, EC 4.2.1.17). Catalysed by enoyl-CoA hydratase: echA8 (MHY1_03234).
* Phenylpyruvate <=> L-Phenylalanine. L-Phenylalanine + 2-Oxoglutarate <=> Phenylpyruvate + L-Glutamate (R00694, EC 2.6.1.1, 2.6.1.9). Catalysed by aspartate aminotransferase: MHY1_01896; histidinol-phosphate aminotransferase: pat (MHY1_01122), hisC (MHY1_02457).
* D-Phenylalanine <=> Phenylpyruvate. D-Phenylalanine + 2-Oxoglutarate <=> Phenylpyruvate + D-Glutamate (R01582, EC 2.6.1.21). Catalysed by D-alanine transaminase: dat (MHY1_00715).
* 2-Phenylacetamide => Phenylacetic acid. 2-Phenylacetamide + H2O <=> Phenylacetic acid + Ammonia (R02540, EC 3.5.1.4). Catalysed by amidase: amiE (MHY1_p00111).
* L-Phenylalanine => N-Acetyl-L-phenylalanine. Acetyl-CoA + L-Phenylalanine <=> CoA + N-Acetyl-L-phenylalanine (R00693, EC 2.3.1.53). Catalysed by L-phenylalanine/L-methionine N-acetyltransferase: rimI_1 (MHY1_01916).
* L-Phenylalanine => Phenethylamine. L-Phenylalanine <=> Phenethylamine + CO2 (R00699, EC 4.1.1.28). Catalysed by aromatic-L-amino-acid/L-tryptophan decarboxylase: ddc (MHY1_03045).
* Phenethylamine <=> Phenylacetaldehyde. Phenethylamine + Oxygen + H2O <=> Phenylacetaldehyde + Ammonia + Hydrogen peroxide (R02613, EC 1.4.3.4). Catalysed by monoamine oxidase: pao (MHY1_01186).

The pathway described above: Phenylalanine metabolism - Methylovirgula sp. HY1
KEGG pathway mehy00360
Class: Metabolism > Amino acid metabolism
